Clusters of the STRING functional association network
Organism: Cupriavidus basilensis
Each line gives the genes, then the name.

AJG19438.1, AJG19439.1, AJG19440.1, AJG19442.1, AJG19443.1, AJG21503.1, AJG22007.1, AJG22129.1, AJG22130.1, AJG22314.1, AJG22315.1, AJG22319.1, AJG22322.1, AJG22323.1, AJG22324.1, AJG22325.1, AJG22326.1, AJG22462.1, AJG22463.1, AJG22464.1, AJG22465.1, AJG22480.1, AJG22481.1, AJG22482.1, AJG22483.1, AJG22484.1, AJG22705.1, AJG22706.1, AJG22707.1, AJG24407.1, AJG24887.1, AJG24888.1, AJG24889.1, AJG24890.1 -> Mixed, incl. MmgE/PrpD, and Citrate lyase beta subunit-like
AJG21503.1, AJG22007.1, AJG22129.1, AJG22130.1, AJG22314.1, AJG22315.1, AJG22319.1, AJG22322.1, AJG22323.1, AJG22324.1, AJG22325.1, AJG22326.1, AJG22462.1, AJG22463.1, AJG22464.1, AJG22465.1, AJG22480.1, AJG22481.1, AJG22482.1, AJG22483.1, AJG22484.1, AJG22705.1, AJG22706.1, AJG22707.1, AJG24407.1, AJG24887.1, AJG24888.1, AJG24889.1, AJG24890.1 -> Mixed, incl. MmgE/PrpD, and Citrate lyase beta subunit-like
AJG21503.1, AJG22007.1, AJG22129.1, AJG22130.1, AJG22314.1, AJG22315.1, AJG22319.1, AJG22462.1, AJG22463.1, AJG22464.1, AJG22465.1, AJG22480.1, AJG22481.1, AJG22482.1, AJG22483.1, AJG22484.1, AJG24407.1, AJG24887.1, AJG24888.1, AJG24889.1, AJG24890.1 -> Mixed, incl. MmgE/PrpD, and Citrate lyase beta subunit-like
AJG21503.1, AJG22007.1, AJG22314.1, AJG22315.1, AJG22319.1, AJG22462.1, AJG22463.1, AJG22464.1, AJG22465.1, AJG24407.1, AJG24887.1, AJG24888.1, AJG24889.1, AJG24890.1 -> Mixed, incl. MmgE/PrpD, and Citrate lyase beta subunit-like
AJG22007.1, AJG24407.1, AJG24887.1, AJG24888.1, AJG24889.1, AJG24890.1 -> Mixed, incl. MmgE/PrpD, and 3-hydroxyacyl-[acyl-carrier-protein] dehydratase activity
AJG22480.1, AJG22481.1, AJG22482.1, AJG22483.1, AJG22484.1 -> Mixed, incl. Steroid delta5-4-isomerase, and Protein of unknown function DUF2889
AJG22322.1, AJG22323.1, AJG22324.1, AJG22325.1, AJG22326.1 -> Mixed, incl. DDE transposase sub-family, and Choline dehydrogenase activity
AJG19438.1, AJG19439.1, AJG19440.1, AJG19442.1, AJG19443.1 -> Mixed, incl. Membrane-bounded organelle
AJG23522.1, AJG23523.1, AJG23526.1, AJG23542.1, AJG23543.1 -> Mixed, incl. Protein spinster-like, and Quinone oxidoreductase/zeta-crystallin, conserved site
AJG17731.1, AJG17735.1, AJG17736.1, AJG18010.1, AJG18012.1, AJG18013.1, AJG18014.1, AJG18015.1, AJG18437.1, AJG18438.1, AJG18439.1, AJG18707.1, AJG18708.1, AJG19240.1, AJG19241.1, AJG19242.1, AJG19243.1, AJG19244.1, AJG19565.1, AJG19566.1, AJG20329.1, AJG20330.1, AJG20331.1, AJG20332.1, AJG20333.1, AJG20334.1, AJG20335.1, AJG20336.1, AJG21123.1, AJG21125.1, AJG21473.1, AJG21474.1, AJG21505.1, AJG22660.1, AJG22662.1, AJG22692.1, AJG22693.1, AJG22696.1, AJG22697.1, AJG22698.1, AJG22789.1, AJG22790.1, AJG22791.1, AJG22792.1, AJG22793.1, AJG23813.1, AJG23814.1, AJG23959.1 -> Mixed, incl. Aminotransferase, class I/classII, and LysE type translocator
AJG17731.1, AJG17735.1, AJG17736.1, AJG18010.1, AJG18012.1, AJG18013.1, AJG18014.1, AJG18015.1, AJG18437.1, AJG18438.1, AJG18439.1, AJG18707.1, AJG18708.1, AJG19240.1, AJG19241.1, AJG19242.1, AJG19243.1, AJG19244.1, AJG19565.1, AJG19566.1, AJG20329.1, AJG20330.1, AJG20331.1, AJG20332.1, AJG20333.1, AJG20334.1, AJG20335.1, AJG20336.1, AJG21123.1, AJG21125.1, AJG22660.1, AJG22662.1, AJG22692.1, AJG22693.1, AJG22696.1, AJG22697.1, AJG22698.1, AJG23959.1 -> Mixed, incl. Aminotransferase, class I/classII, and Glyoxalase-like domain
AJG17731.1, AJG17735.1, AJG17736.1, AJG18010.1, AJG18012.1, AJG18013.1, AJG18014.1, AJG18015.1, AJG18437.1, AJG18438.1, AJG18439.1, AJG18707.1, AJG18708.1, AJG19565.1, AJG19566.1, AJG20329.1, AJG20330.1, AJG20331.1, AJG20332.1, AJG20333.1, AJG20334.1, AJG20335.1, AJG20336.1, AJG21123.1, AJG21125.1, AJG22660.1, AJG22662.1, AJG22692.1, AJG22693.1, AJG22696.1, AJG22697.1, AJG22698.1, AJG23959.1 -> Mixed, incl. Aminotransferase, class I/classII, and Glyoxalase-like domain
AJG17731.1, AJG17735.1, AJG17736.1, AJG18707.1, AJG18708.1, AJG19565.1, AJG19566.1, AJG21123.1, AJG21125.1, AJG22660.1, AJG22662.1, AJG22692.1, AJG22693.1, AJG22696.1, AJG22697.1, AJG22698.1, AJG23959.1 -> Mixed, incl. Aminotransferase, class I/classII, and Protein of unknown function DUF2970
AJG17731.1, AJG17735.1, AJG17736.1, AJG18707.1, AJG18708.1, AJG19565.1, AJG19566.1, AJG22660.1, AJG22662.1, AJG22692.1, AJG22693.1, AJG23959.1 -> Aminotransferase, class I/classII, and Protein of unknown function DUF2970
AJG17731.1, AJG18707.1, AJG18708.1, AJG22660.1, AJG22662.1, AJG23959.1 -> Cellular response to iron ion starvation, and Aminotransferase class I and II
AJG18010.1, AJG18012.1, AJG18013.1, AJG18014.1, AJG18015.1, AJG20329.1, AJG20330.1, AJG20331.1, AJG20332.1, AJG20333.1, AJG20334.1, AJG20335.1, AJG20336.1 -> Mostly uncharacterized, incl. Glyoxalase-like domain, and alanyl-tRNA aminoacylation
AJG20329.1, AJG20330.1, AJG20331.1, AJG20332.1, AJG20333.1, AJG20334.1, AJG20335.1 -> Mixed, incl. Glyoxalase-like domain, and alanyl-tRNA aminoacylation
AJG18012.1, AJG18013.1, AJG18014.1, AJG18015.1, AJG20336.1 -> Lysine biosynthesis, and Bordetella uptake gene, domain 1
AJG19240.1, AJG19241.1, AJG19242.1, AJG19243.1, AJG19244.1 -> Mixed, incl. Alkylhydroperoxidase AhpD core, and Aminotransferase class I and II
AJG21473.1, AJG21474.1, AJG21505.1, AJG22789.1, AJG22790.1, AJG22791.1, AJG22792.1, AJG22793.1, AJG23813.1, AJG23814.1 -> Mixed, incl. L-amino acid transmembrane transporter activity, and Sulfite exporter TauE/SafE
AJG21473.1, AJG21474.1, AJG21505.1, AJG23813.1, AJG23814.1 -> Mixed, incl. L-amino acid transmembrane transporter activity, and Sulfite exporter TauE/SafE
AJG22789.1, AJG22790.1, AJG22791.1, AJG22792.1, AJG22793.1 -> Mixed, incl. Sugar transporter, conserved site, and Aminotransferase class I and II
AJG17491.1, AJG17492.1, AJG17493.1, AJG17494.1, AJG18637.1, AJG19286.1, AJG19287.1, AJG19289.1, AJG20197.1, AJG20447.1, AJG20448.1, AJG20461.1, AJG20463.1, AJG20464.1, AJG20465.1, AJG22088.1, AJG23128.1, AJG23129.1, AJG23506.1, AJG23507.1, AJG24093.1, AJG24199.1, AJG24955.1, AJG24956.1, AJG24957.1, AJG24958.1, AJG25020.1 -> Mixed, incl. EamA domain, and FMN-binding split barrel
AJG17491.1, AJG17492.1, AJG17493.1, AJG17494.1, AJG20461.1, AJG20463.1, AJG20464.1, AJG20465.1, AJG22088.1, AJG24199.1, AJG24955.1, AJG24956.1, AJG24957.1, AJG24958.1 -> Mixed, incl. Sulfur amino acid transmembrane transporter activity, and Helix-turn-helix domain
AJG20461.1, AJG20463.1, AJG20464.1, AJG20465.1, AJG22088.1, AJG24199.1 -> Mixed, incl. Coenzyme F420 binding, and Sporulation
AJG18637.1, AJG19286.1, AJG19287.1, AJG19289.1, AJG20197.1, AJG20447.1, AJG20448.1, AJG23128.1, AJG23129.1, AJG23506.1, AJG23507.1, AJG24093.1, AJG25020.1 -> Mixed, incl. Solute carrier family 35, and Sulfur amino acid transmembrane transporter activity
AJG19506.1, AJG20314.1, AJG20852.1, AJG22153.1, AJG23261.1, AJG23416.1 -> Isocitrate dehydrogenase (NADP+) activity, and Citrate dehydratase activity
AJG18637.1, AJG20197.1, AJG20447.1, AJG20448.1, AJG24093.1, AJG25020.1 -> Mixed, incl. Solute carrier family 35, and Putative MFS transporter YjiJ
AJG18096.1, AJG18097.1, AJG18303.1, AJG18304.1, AJG18308.1, AJG20699.1, AJG20714.1, AJG20765.1, AJG22285.1, opgG, AJG22985.1, opgG-2, opgH, AJG23500.1, AJG23501.1, AJG23584.1, AJG23585.1, AJG23586.1, AJG23587.1, AJG23588.1, AJG23799.1, AJG24077.1, AJG24078.1, AJG24079.1, AJG24090.1, AJG24091.1, AJG24092.1, AJG24218.1, AJG24219.1, AJG24368.1, AJG24781.1, AJG25001.1 -> Mixed, incl. Transposition, DNA-mediated, and Glucan biosynthetic process
AJG18096.1, AJG18097.1, AJG18303.1, AJG18304.1, AJG18308.1, AJG20699.1, AJG20714.1, AJG20765.1, AJG22285.1, opgG, AJG22985.1, opgG-2, opgH, AJG23500.1, AJG23501.1, AJG23584.1, AJG23585.1, AJG23586.1, AJG23587.1, AJG23588.1, AJG23799.1, AJG24218.1, AJG24219.1 -> Mixed, incl. Transposition, DNA-mediated, and Glucan biosynthetic process
AJG20699.1, AJG20714.1, AJG20765.1, AJG22285.1, opgG, opgG-2, opgH, AJG23500.1, AJG23501.1, AJG23584.1, AJG23585.1, AJG23586.1, AJG23587.1, AJG23588.1 -> Mixed, incl. Transposase, IS4-like, and Glucan biosynthetic process
AJG20699.1, AJG20714.1, AJG20765.1, AJG22285.1, AJG23500.1, AJG23501.1 -> Transposase, IS4-like, and Transposase domain (DUF772)
AJG23584.1, AJG23585.1, AJG23586.1, AJG23587.1, AJG23588.1 -> Mixed, incl. Glycine transporter, and Cytochrome c4-like
AJG18303.1, AJG18304.1, AJG18308.1, AJG22985.1, AJG23799.1 -> Glycine transporter, and Transposition, DNA-mediated
AJG24090.1, AJG24091.1, AJG24092.1, AJG24368.1, AJG24781.1, AJG25001.1 -> Mixed, incl. His-Me finger superfamily, and tRNA 3-end processing
minE, AJG17501.1, minC, AJG17504.1, AJG17505.1, rdgC, AJG18798.1, AJG18799.1, AJG21661.1, AJG21662.1, AJG22853.1, AJG22854.1, AJG23234.1, AJG23235.1, AJG23236.1, AJG23237.1, AJG23458.1 -> Mixed, incl. Regulation of cell cycle, and Acyclic terpene utilisation
minE, AJG17501.1, minC, AJG17504.1, AJG17505.1 -> Regulation of cell cycle, and CobQ/CobB/MinD/ParA nucleotide binding domain
AJG21661.1, AJG21662.1, AJG23234.1, AJG23235.1, AJG23236.1, AJG23237.1 -> Mixed, incl. Acyclic terpene utilisation, and Acetyltransferase (GNAT) domain
prpB, AJG19664.1, AJG19665.1, AJG20311.1, AJG20313.1 -> 2-methylcitrate synthase/citrate synthase type I, and Aconitase/Iron-responsive element-binding protein 2
AJG18921.1, AJG18922.1, AJG18923.1, AJG18924.1, AJG18925.1, AJG19480.1, AJG19481.1, AJG19482.1, AJG19483.1, AJG19484.1, AJG20297.1, AJG20298.1, AJG20299.1, AJG20300.1, AJG20301.1, AJG20818.1, AJG20819.1, AJG20820.1, AJG20821.1, AJG20822.1, AJG21444.1, AJG21468.1, AJG21469.1, AJG21470.1, AJG21471.1, AJG21949.1, AJG22454.1, AJG22455.1, AJG22456.1, AJG22457.1, AJG22458.1, AJG23244.1, AJG23245.1, AJG23246.1, AJG23247.1, AJG23249.1, AJG23396.1, AJG23397.1, AJG23398.1, AJG23399.1, AJG23402.1, AJG24265.1, AJG24266.1, AJG24267.1, AJG24268.1, AJG24269.1, AJG24519.1, AJG24520.1, AJG24521.1, AJG24522.1, AJG24523.1 -> Branched-chain amino acid transport, and Leucine binding
